Peroxisome - Leptotrichia wadei
KEGG pathway lwd04146
Organism: Leptotrichia wadei (Prokaryotes > Bacteria > Fusobacteriota > Leptotrichia)
Derived from the reference map by orthology, which does not show that the pathway is active here.
Only part of this genome's gene assignments is listed here.
Class: Cellular Processes > Transport and catabolism

## Genes
  JCM16777_0108: mevalonate kinase [K00869; EC 2.7.1.36]
  JCM16777_0302: long-chain-fatty-acid CoA ligase [K01897; EC 6.2.1.3]
  sodA (JCM16777_1353): superoxide dismutase [K04564; EC 1.15.1.1]
